Pathway: Osteoclast differentiation - Myotis davidii (David's myotis)
KEGG pathway myd04380
Organism: Myotis davidii (David's myotis) (Eukaryotes > Animals > Mammals > Chiroptera)
Derived from the reference map by orthology, which does not show that the pathway is active here.
Class: Organismal Systems > Development and regeneration

[Interactions and regulation (reference wiring, genes placed by orthology)]
  CSF1 activates CSF1R.
  CSF1R indirectly activates GRB2 and PIK3R1 group (PIK3R1, PIK3R3, PIK3R2, PIK3CA, PIK3CB, PIK3CD).
  GRB2 indirectly activates MAPK1/MAPK3.
  PIK3R1 group indirectly activates AKT3/AKT2.
  IFNG activates IFNGR1/IFNGR2.
  IFNGR1/IFNGR2 indirectly activates STAT1.
  STAT1 indirectly inhibits TRAF6/TRAF2.
  TRAF6/TRAF2 activates the complex of MAP3K7 + TAB1/TAB2.
  TRAF6/TRAF2 binds LCK/FYN and GAB2.
  TRAF6/TRAF2 indirectly activates RAC1 and MAP3K14.
  LCK/FYN indirectly activates PIK3R1 group.
  MAP3K14 activates CHUK by phosphorylation.
  CHUK activates RELB/NFKB2 by phosphorylation.
  RELB/NFKB2 induces expression of NFATC1 and IFNB1.
  GAB2 binds PLCG2.
  RAC1 activates NOX1 group (NOX1, NCF2, NCF1, NCF4, 102760442 [CYBA]).
  IL1A/IL1B activates IL1R1.
  IL1R1 indirectly activates TRAF6/TRAF2.
  CYLD inhibits TRAF6/TRAF2.
  CYLD binds SQSTM1.
  SQSTM1 binds TRAF6/TRAF2.
  TNF activates TNFRSF1A.
  TNFRSF1A activates TRAF6/TRAF2.
  TGFB1/TGFB2 activates TGFBR1/TGFBR2.
  TNFRSF11B inhibits TNFSF11.
  TNFSF11 activates TNFRSF11A.
  TNFRSF11A activates TRAF6/TRAF2.
  TNFRSF11A indirectly activates BTK/TEC.
  TNFRSF11A indirectly activates FCGR3A group (FCGR3A, 102764315 [FCGR1A], 102754154 [FCGR2A], 102754992 [FCGR2B]) and TYROBP by phosphorylation.
  BTK/TEC activates PLCG2 by phosphorylation.
  BTK/TEC binds BLNK/LCP2.
  BLNK/LCP2 binds PLCG2.
  MAP3K7 indirectly activates MAP2K1, MAP2K6 and MAP2K7 by phosphorylation.
  MAP3K7 activates IKBKB by phosphorylation.
  IKBKB phosphorylates NFKBIA.
  NFKBIA dissociates from NFKB1/RELA.
  NFKB1/RELA induces expression of NFATC1 and IFNB1.
  MAP2K6 activates MAPK14 group (MAPK14, MAPK13, MAPK12, MAPK11) by phosphorylation.
  MAPK14 group activates FOS group (FOS, FOSL1, FOSL2, FOSB, JUN, JUNB) by phosphorylation.
  FOS group induces expression of NFATC1, IFNB1, CTSK, ACP5/102759456 [ACP5], CALCR and ITGB3.
  MAP2K7 activates MAPK8/MAPK9/102775351 [JNK] by phosphorylation.
  MAPK8/MAPK9/102775351 [JNK] activates FOS group by phosphorylation.
  The complex of OSCAR group (OSCAR, LILRB3, LILRA6, 102751363 [LILR], 102752094 [LILR], 102752385 [LILR], 102752960 [LILR], 102753227 [LILR], 102753767 [LILR], 102754061 [LILR], 102754329 [LILR], 102755506 [LILR], 102757620 [LILR], 102757909 [LILR], 102761052 [LILR], 102761385 [LILR], 102763296 [LILR], 102764433 [LILR], 102765013 [LILR], 102766580 [LILR], 102767154 [LILR], 102767440 [LILR], 102767535 [LILR], 102767815 [LILR], 102768099 [LILR], 102768919 [LILR], 102770597 [LILR], 102771179 [LILR], 102771371 [LILR], 102771427 [LILR], 102771434 [LILR], 102771664 [LILR], 102771716 [LILR], 102771941 [LILR], 102773359 [LILR], 107182502 [LILR], 107183295 [LILR], 107183547 [LILR], 107183548 [LILR], 107183550 [LILR], 107184139 [LILR], 107184376 [LILR]) + FCGR3A group binds SYK.
  SYK activates BLNK/LCP2 by phosphorylation.
  The complex of TREM2 group (TREM2, SIRPA, SIRPB1, 102759557 [SIRPA_B1_G], 102759846 [SIRPA_B1_G]) + TYROBP binds SYK.
  Hydrogen peroxide indirectly activates MAPK14 group and MAPK8/MAPK9/102775351 [JNK].
  PPP3CC group (PPP3CC, PPP3CB, PPP3CA, PPP3R2, PPP3R1) activates NFATC1 by dephosphorylation.
  NFATC1 induces expression of CTSK, ACP5/102759456 [ACP5], CALCR and ITGB3.
  IFNB1 activates IFNAR1/IFNAR2.
  IFNAR1/IFNAR2 binds JAK1/TYK2.
  JAK1/TYK2 activates STAT1/STAT2 by phosphorylation.
  STAT1/STAT2 binds IRF9.
  IRF9 indirectly inhibits FOS.
  SOCS1 binds JAK1/TYK2.
  CAMK4 activates CREB1 by phosphorylation.
  CREB1 induces expression of CTSK, ACP5/102759456 [ACP5], CALCR, ITGB3 and FOS.
  PPARG induces expression of FOS.

[Genes]
  PIK3CA (102758951): phosphatidylinositol-4,5-bisphosphate 3-kinase catalytic subunit alpha [K00922; EC 2.7.1.153]
  PIK3CB (102764343): phosphatidylinositol-4,5-bisphosphate 3-kinase catalytic subunit beta [K00922; EC 2.7.1.153]
  PIK3CD (102766356): phosphatidylinositol-4,5-bisphosphate 3-kinase catalytic subunit delta [K00922; EC 2.7.1.153]
  CTSK (102771486): cathepsin K [K01371; EC 3.4.22.38]
  NFKB1 (102770715): nuclear factor kappa B subunit 1 [K02580]
  PIK3R1 (102753036): phosphoinositide-3-kinase regulatory subunit 1 [K02649]
  PIK3R3 (102760468): phosphoinositide-3-kinase regulatory subunit 3 [K02649]
  PIK3R2 (102763670): phosphoinositide-3-kinase regulatory subunit 2 [K02649]
  TNF (102758774): tumor necrosis factor [K03156]
  TNFRSF1A (102768884): TNF receptor superfamily member 1A [K03158]
  TRAF2 (102772361): TNF receptor associated factor 2 [K03173; EC 2.3.2.27]
  TRAF6 (102765934): TNF receptor associated factor 6 [K03175; EC 2.3.2.27]
  PPP3CC (102753757): protein phosphatase 3 catalytic subunit gamma [K04348; EC 3.1.3.16]
  PPP3CB (102754623): protein phosphatase 3 catalytic subunit beta [K04348; EC 3.1.3.16]
  PPP3CA (102755500): protein phosphatase 3 catalytic subunit alpha [K04348; EC 3.1.3.16]
  GRB2 (102754991): growth factor receptor bound protein 2 [K04364]
  MAP2K1 (102763997): mitogen-activated protein kinase kinase 1 [K04368; EC 2.7.12.2]
  MAPK1 (102769037): mitogen-activated protein kinase 1 [K04371; EC 2.7.11.24]
  MAPK3 (102775211): mitogen-activated protein kinase 3 [K04371; EC 2.7.11.24]
  FOS (102764239): Fos proto-oncogene, AP-1 transcription factor subunit [K04379]
  IL1A (102770100): interleukin 1 alpha [K04383]
  IL1R1 (102775132): interleukin 1 receptor type 1 [K04386]
  TGFBR2 (102767756): transforming growth factor beta receptor 2 [K04388; EC 2.7.11.30]
  RAC1 (102759477): ras-related C3 botulinum toxin substrate 1 (rho family, small GTP binding protein Rac1) [K04392]
  TAB1 (102752149): TGF-beta activated kinase 1 (MAP3K7) binding protein 1 [K04403]
  TAB2 (102770532): TGF-beta activated kinase 1/MAP3K7 binding protein 2 [K04404]
  MAP3K7 (102763957): mitogen-activated protein kinase kinase kinase 7 [K04427; EC 2.7.11.25]
  MAP2K7 (102760954): mitogen-activated protein kinase kinase 7 [K04431; EC 2.7.12.2]
  MAP2K6 (102759247): mitogen-activated protein kinase kinase 6 [K04433; EC 2.7.12.2]
  MAPK8 (102764416): mitogen-activated protein kinase 8 [K04440; EC 2.7.11.24]
  MAPK9 (102772062): mitogen-activated protein kinase 9 [K04440; EC 2.7.11.24]
  102775351: mitogen-activated protein kinase 10 [K04440; EC 2.7.11.24]
  MAPK14 (102755728): mitogen-activated protein kinase 14 [K04441; EC 2.7.11.24]
  MAPK13 (102756012): mitogen-activated protein kinase 13 [K04441; EC 2.7.11.24]
  MAPK12 (102770021): mitogen-activated protein kinase 12 [K04441; EC 2.7.11.24]
  MAPK11 (102770309): mitogen-activated protein kinase 11 [K04441; EC 2.7.11.24]
  NFATC1 (102763205): nuclear factor of activated T-cells 1 [K04446]
  JUN (102752693): Jun proto-oncogene, AP-1 transcription factor subunit [K04448]
  JUNB (107183844): JunB proto-oncogene, AP-1 transcription factor subunit [K04448]
  AKT3 (102772266): AKT serine/threonine kinase 3 [K04456; EC 2.7.11.1]
  AKT2 (102773065): AKT serine/threonine kinase 2 [K04456; EC 2.7.11.1]
  MAP3K14 (102762988): mitogen-activated protein kinase kinase kinase 14 [K04466; EC 2.7.11.25]
  CHUK (102760888): conserved helix-loop-helix ubiquitous kinase [K04467; EC 2.7.11.10]
  NFKB2 (102762701): nuclear factor kappa B subunit 2 [K04469]
  FOSL1 (102770122): FOS like 1, AP-1 transcription factor subunit [K04502]
  IL1B (102769803): interleukin 1 beta [K04519]
  CALCR (102768900): calcitonin receptor [K04576]
  TGFBR1 (102765185): transforming growth factor beta receptor 1 [K04674; EC 2.7.11.30]
  IFNG (102774208): interferon gamma [K04687]
  IRF9 (102768335): interferon regulatory factor 9 [K04693]
  SOCS1 (102772456): suppressor of cytokine signaling 1 [K04694]
  NFKBIA (102763089): NFKB inhibitor alpha [K04734]
  RELA (102770704): RELA proto-oncogene, NF-kB subunit [K04735]
  ITPR1 (102755292): inositol 1,4,5-trisphosphate receptor type 1 [K04958]
  ITPR3 (102764661): inositol 1,4,5-trisphosphate receptor type 3 [K04960]
  CSF1R (102763897): colony stimulating factor 1 receptor [K05090; EC 2.7.10.1]
  IFNAR1 (102772617): interferon alpha and beta receptor subunit 1 [K05130]
  IFNAR2 (102772901): interferon alpha and beta receptor subunit 2 [K05131]
  IFNGR1 (102761556): interferon gamma receptor 1 [K05132]
  IFNGR2 (102751646): interferon gamma receptor 2 [K05133]
  TNFRSF11A (102768589): TNF receptor superfamily member 11a [K05147]
  TNFRSF11B (102763908): TNF receptor superfamily member 11b [K05148]
  IFNB1 (102765800): interferon beta 1 [K05415]
  CSF1 (102766818): colony stimulating factor 1 [K05453]
  TNFSF11 (102751742): tumor necrosis factor superfamily member 11 [K05473]
  FYN (102751410): FYN proto-oncogene, Src family tyrosine kinase [K05703; EC 2.7.10.2]
  ATP2A2 (102752108): ATPase sarcoplasmic/endoplasmic reticulum Ca2+ transporting 2 [K05853; EC 7.2.2.10]
  ATP2A1 (102759159): ATPase sarcoplasmic/endoplasmic reticulum Ca2+ transporting 1 [K05853; EC 7.2.2.10]
  ATP2A3 (102759459): ATPase sarcoplasmic/endoplasmic reticulum Ca2+ transporting 3 [K05853; EC 7.2.2.10]
  SYK (102772593): spleen associated tyrosine kinase [K05855; EC 2.7.10.2]
  LCK (102764895): LCK proto-oncogene, Src family tyrosine kinase [K05856; EC 2.7.10.2]
  PLCG2 (102773476): phospholipase C gamma 2 [K05859; EC 3.1.4.11]
  CAMK4 (102761359): calcium/calmodulin dependent protein kinase IV [K05869; EC 2.7.11.17]
  CREB1 (102754892): cAMP responsive element binding protein 1 [K05870]
  PPP3R2 (102760712): protein phosphatase 3 regulatory subunit B, beta [K06268]
  PPP3R1 (102774846): protein phosphatase 3 regulatory subunit B, alpha [K06268]
  FCGR3A (102754425): low affinity immunoglobulin gamma Fc region receptor III-B [K06463]
  102754154: low affinity immunoglobulin gamma Fc region receptor III [K06472]
  ITGB3 (102761706): integrin subunit beta 3 [K06493]
  102764315: high affinity immunoglobulin gamma Fc receptor I-like [K06498]
  102751363: leukocyte immunoglobulin-like receptor [K06512]
  102752094: leukocyte immunoglobulin-like receptor [K06512]
  102752385: leukocyte immunoglobulin-like receptor [K06512]
  102752960: leukocyte immunoglobulin-like receptor [K06512]
  102753227: leukocyte immunoglobulin-like receptor [K06512]
  102753767: leukocyte immunoglobulin-like receptor [K06512]
  102754061: leukocyte immunoglobulin-like receptor [K06512]
  102754329: leukocyte immunoglobulin-like receptor [K06512]
  102755506: leukocyte immunoglobulin-like receptor [K06512]
  102757620: leukocyte immunoglobulin-like receptor [K06512]
  102757909: leukocyte immunoglobulin-like receptor [K06512]
  102761052: leukocyte immunoglobulin-like receptor [K06512]
  LILRB3 (102761338): leukocyte immunoglobulin-like receptor subfamily A member 6 [K06512]
  102761385: leukocyte immunoglobulin-like receptor [K06512]
  102763296: leukocyte immunoglobulin-like receptor [K06512]
  LILRA6 (102763587): leukocyte immunoglobulin-like receptor subfamily A member 6 [K06512]
  102764433: leukocyte immunoglobulin-like receptor [K06512]
  102765013: leukocyte immunoglobulin-like receptor [K06512]
  102766580: leukocyte immunoglobulin-like receptor [K06512]
  102767154: leukocyte immunoglobulin-like receptor [K06512]
  102767440: leukocyte immunoglobulin-like receptor [K06512]
  102767535: leukocyte immunoglobulin-like receptor [K06512]
  102767815: leukocyte immunoglobulin-like receptor [K06512]
  102768099: leukocyte immunoglobulin-like receptor [K06512]
  102768919: leukocyte immunoglobulin-like receptor [K06512]
  102770597: leukocyte immunoglobulin-like receptor [K06512]
  102771179: leukocyte immunoglobulin-like receptor [K06512]
  102771371: leukocyte immunoglobulin-like receptor [K06512]
  102771427: leukocyte immunoglobulin-like receptor [K06512]
  102771434: leukocyte immunoglobulin-like receptor [K06512]
  102771664: leukocyte immunoglobulin-like receptor [K06512]
  102771716: leukocyte immunoglobulin-like receptor [K06512]
  102771941: leukocyte immunoglobulin-like receptor [K06512]
  102773359: leukocyte immunoglobulin-like receptor [K06512]
  107182502: leukocyte immunoglobulin-like receptor [K06512]
  107183295: leukocyte immunoglobulin-like receptor [K06512]
  107183547: leukocyte immunoglobulin-like receptor [K06512]
  107183548: leukocyte immunoglobulin-like receptor [K06512]
  107183550: leukocyte immunoglobulin-like receptor [K06512]
  107184139: leukocyte immunoglobulin-like receptor [K06512]
  107184376: leukocyte immunoglobulin-like receptor [K06512]
  SIRPA (102757397): signal-regulatory protein alpha/beta1/gamma [K06551]
  102759557: signal-regulatory protein alpha/beta1/gamma [K06551]
  102759846: signal-regulatory protein alpha/beta1/gamma [K06551]
  SIRPB1 (102760711): signal-regulatory protein alpha/beta1/gamma [K06551]
  IKBKB (102773824): inhibitor of nuclear factor kappa B kinase subunit beta [K07209; EC 2.7.11.10]
  IKBKG (102772051): inhibitor of nuclear factor kappa B kinase subunit gamma [K07210]
  LCP2 (102757528): lymphocyte cytosolic protein 2 [K07361]
  TEC (102774081): tec protein tyrosine kinase [K07364; EC 2.7.10.2]
  BTK (102758552): Bruton tyrosine kinase [K07370; EC 2.7.10.2]
  BLNK (102769270): B-cell linker [K07371]
  TYROBP (102763215): TYRO protein tyrosine kinase binding protein [K07992]
  NOX1 (102773376): NADPH oxidase 1 [K08008]
  102760442: cytochrome b-245 light chain [K08009]
  NCF2 (102755499): neutrophil cytosolic factor 2 [K08010]
  NCF1 (102756232): neutrophil cytosolic factor 1 [K08011]
  NCF4 (102768704): neutrophil cytosolic factor 4 [K08012]
  GAB2 (102754414): GRB2-associated-binding protein 2 [K08091]
  PPARG (102771129): peroxisome proliferator activated receptor gamma [K08530]
  CYLD (102765473): CYLD lysine 63 deubiquitinase [K08601; EC 3.4.19.12]
  FOSB (102751968): FosB proto-oncogene, AP-1 transcription factor subunit [K09029]
  FOSL2 (102760554): FOS like 2, AP-1 transcription factor subunit [K09030]
  RELB (102759568): RELB proto-oncogene, NF-kB subunit [K09253]
  SPI1 (102756793): Spi-1 proto-oncogene [K09438]
  MITF (102774418): melanogenesis associated transcription factor [K09455]
  JAK1 (102756517): Janus kinase 1 [K11217; EC 2.7.10.2]
  TYK2 (102751430): tyrosine kinase 2 [K11219; EC 2.7.10.2]
  STAT1 (102757059): signal transducer and activator of transcription 1 [K11220]
  STAT2 (102766233): signal transducer and activator of transcription 2 [K11221]
  102754992: low affinity immunoglobulin gamma Fc region receptor II [K12560]
  TGFB1 (102752983): transforming growth factor beta 1 [K13375]
  TGFB2 (102755920): transforming growth factor beta 2 [K13376]
  OSCAR (102764628): osteoclast-associated immunoglobulin-like receptor [K14377]
  TREM2 (102754036): triggering receptor expressed on myeloid cells 2 [K14378]
  102759456: tartrate-resistant acid phosphatase type 5 [K14379; EC 3.1.3.2]
  ACP5 (102764453): acid phosphatase 5, tartrate resistant [K14379; EC 3.1.3.2]
  SQSTM1 (102770732): sequestosome 1 [K14381]
  NFATC2 (102762996): nuclear factor of activated T-cells 2 [K17332]
